Trehalose biosynthesis in Catellatospora chokoriensis

Class: Glycan biosynthesis. Proteins placed by automatic annotation (unreviewed entries).

Member: trehalose-phosphatase (EC 3.1.3.12). Genes: Cch02nite_78090 (A0A8J3KBV8)
  alpha,alpha-trehalose 6-phosphate + H2O = alpha,alpha-trehalose + phosphate [RHEA:23420]
